Organism: Micromonospora deserti. Proteins placed by automatic annotation (unreviewed entries).

Sub-pathway: 2-amino-4-hydroxy-6-hydroxymethyl-7,8-dihydropteridine diphosphate from 7,8-dihydroneopterin triphosphate
Step 3 of 4: dihydroneopterin aldolase (EC 4.1.2.25). Genes: folB (C1I99_18040, A0A2W2D6C1)
  7,8-dihydroneopterin = 6-hydroxymethyl-7,8-dihydropterin + glycolaldehyde [RHEA:10540]
Step 4 of 4: 2-amino-4-hydroxy-6-hydroxymethyldihydropteridine diphosphokinase (EC 2.7.6.3). Genes: folK (C1I99_18035, A0A2W2DEV2)
  6-hydroxymethyl-7,8-dihydropterin + ATP = (7,8-dihydropterin-6-yl)methyl diphosphate + AMP + H(+) [RHEA:11412]

Sub-pathway: 7,8-dihydrofolate from 2-amino-4-hydroxy-6-hydroxymethyl-7,8-dihydropteridine diphosphate and 4-aminobenzoate
Step 1 of 2: dihydropteroate synthase (EC 2.5.1.15). Genes: folP (C1I99_18045, A0A2W2CVK9)
  (7,8-dihydropterin-6-yl)methyl diphosphate + 4-aminobenzoate = 7,8-dihydropteroate + diphosphate [RHEA:19949]

Not placed at a step:
Other members. Genes: folP (C1I99_31325, A0A2W2BS81)

Pathway: tetrahydrofolate biosynthesis (cofactor biosynthesis) in Micromonospora deserti.
